Terf2ip
Organism: Mus musculus (translated from human by orthology)
Identifier: Q91VL8
Protein name: Telomeric repeat-binding factor 2-interacting protein 1

Regulation collected from pathway and interaction resources:
- Terf2 inhibits Terf2ip [BioGRID, DIP, HINT, HPRD, IntAct, Lit-BM-17, REACH, SPIKE, Wang; PMID 10850490, 23086976, 16880378, 19287395, 21217703, 14565979, 15100233, 15316005, 15383534, 19164295, 19651898, 21829167, 26496610, 26748096, 27214791, 35271311, 21044950, 10888888, 23307557, 26450775, 28082411, 31476350, 17145710]
- Rps6ka1 acts on Terf2ip [PhosphoSite; PMID 31045573, 31476350]
- Atm (Serine-protein kinase ATM) acts on Terf2ip [SPIKE; PMID 17525332]
- Cdk2 (Cyclin-dependent kinase 2) acts on Terf2ip [HPRD, NetworKIN, PhosphoSite, iPTMnet, phosphoELM; PMID 17570479]
- Nsmce2 (E3 SUMO-protein ligase NSE2) activates Terf2ip [SPIKE; PMID 19308705]
- Signalling regulators without a cited paper, each activates Terf2ip: Bub1, Tyk2 [Wang]; Camk2a, Dock4, Prkci, Prkd3, Rapgef6, Rasgrf2, Rasgrp1, Rasgrp2, Sipa1l1, Sipa1l2 [KEGG]; Dyrk3 [PhosphoNetworks, Wang]; Rapgef1, Rapgef3, Rasgrp3 [Cui2007, KEGG, Wang]
- Signalling regulators without a cited paper, each inhibits (majority of sources) or activates Terf2ip: Prkaca, Rap1gap, Sipa1 [Cui2007, KEGG, Wang]
- Signalling regulators without a cited paper, each inhibits Terf2ip: Tsc2 [Cui2007, Wang]
- Phosphorylation at Ser200 by Cdk2 [HPRD, PhosphoSite, phosphoELM]
- Phosphorylation at Ser202 by Rps6ka1 [PhosphoSite]
- Binding partners, no direction known: Ap2b1 [HPRD, SPIKE; PMID 16189514]; Pot1 [HINT, SPIKE; PMID 15383534, 16880378, 26496610, 33961781, 17145710]; Rad50 [HPRD, SPIKE; PMID 15100233, 17145710]; Tinf2 [HINT, SPIKE; PMID 15383534, 16880378, 19287395, 26496610, 33961781, 17145710]; Xrcc5 [HINT, HPRD, SPIKE; PMID 15100233, 15383534, 17145710]; Xrcc6 [HINT, IntAct, Lit-BM-17, SPIKE; PMID 15383534, 26496610, 21044950, 15100233, 17145710]